RNA processing > RNA modification > tRNA maturation > tRNA methylation > tRNA cytidine-methyltransferase (TRM140)
Spirodela polyrhiza, MapMan bin assignment (MapMan store resource 545)

Identifier: 16.2.4.12.13
Parent bin: RNA processing > RNA modification > tRNA maturation > tRNA methylation

Genes assigned to this bin (1):
- spipo1g0013000
